A KEGG organism pathway
Organism: Mercenaria mercenaria (northern quahog) (Eukaryotes > Animals > other Protostomes > Mollusks)
Genes are placed on KEGG's reference pathway by orthology. The organism may not use every step.

[Interactions and regulation (reference wiring, genes placed by orthology)]
  Sphingosine 1-phosphate binds 123546717 [S1PR1].
  123552175 [ANO5]/123527280 [ANO7] changes state to Phosphatidylserine.
  Phosphatidylserine binds 123533201 [MFGE8] group (123533201 [MFGE8], 123536768 [MFGE8], 123555431 [MFGE8], 123560260 [MFGE8], 123561410 [MFGE8]) and 123530075 [STAB2].
  123530075 [STAB2] binds 123559586 [GULP1].
  123559586 [GULP1] activates 123543613 [RAC1] group (123543613 [RAC1], 123554740 [RAC1], 123564533 [RAC1], 123564665 [RAC1]).
  123543613 [RAC1] group activates 123524209 [ABCA1].
  128552773 [XKR4_6_7] changes state to Phosphatidylserine.
  123556569 [DRS2]/123554046 [ATP11] binds 123537223 [TMEM30].
  123556569 [DRS2]/123554046 [ATP11] changes state to Phosphatidylserine.
  123525149 [CALR] binds 123539304 [LRP1] and 123532657 [C1QB].
  123532657 [C1QB] binds 123539304 [LRP1].
  123539304 [LRP1] binds 123559586 [GULP1].
  123531063 [ITGB3] binds 123524698 [PTK2].
  123557735 [MEGF10_11]/123558638 [MEGF10_11] binds 123532657 [C1QB] and 123559586 [GULP1].
  123523160 [MAP2K1] phosphorylates 123533872 [ERK].
  123533872 [ERK] indirectly induces expression of 123553411 [PTGS2]/128549067 [PTGS2].
  123553411 [PTGS2]/128549067 [PTGS2] indirectly activates Prostaglandin E2.
  Prostaglandin E2 activates 123524389 [PTGER4] group (123524389 [PTGER4], 123524642 [PTGER4], 123524978 [PTGER4], 123525379 [PTGER4], 123525380 [PTGER4], 123525838 [PTGER4]).
  123536072 [CRK]/123540450 [CRK] activates 123546475 [DOCK1] by binding.
  123546475 [DOCK1] activates 123543613 [RAC1] group.
  123548863 [ELMO1] binds 123546475 [DOCK1].
  123539481 [RAB5B]/123537780 [RAB5C] binds 123537659 [VPS3] group (123537659 [VPS3], 123539430 [VPS8], 123566489 [VPS11], 123561571 [VPS16], 128550240 [VPS18], 123533752 [VPS33A]).
  123564429 [CAMK2] phosphorylates 123529465 [P38].
  123529465 [P38] phosphorylates 123529433 [MAPKAPK2].
  123529433 [MAPKAPK2] changes state to 123540524 [ALOX5]/123553096 [ALOX5] (phosphorylation).
  S-Adenosyl-L-methionine activates 123530124 [DNMT3].
  123530124 [DNMT3] indirectly inhibits 123546467 [DUSP2S]/123551487 [DUSP2S].
  123546467 [DUSP2S]/123551487 [DUSP2S] inhibits 123533872 [ERK].
  NAD+ activates 123564941 [SIRT1].
  123564941 [SIRT1] activates 123546781 [PBX1].
  123526234 [PQLC2] changes state to L-Arginine.
  123566489 [VPS11] group (123566489 [VPS11], 123561571 [VPS16], 128550240 [VPS18], 123533752 [VPS33A], 123543240 [VPS39], 123531217 [VPS41]) binds 123530325 [RAB7A].
  123564940 [LIPA] activates 123526410 [NR1C2]/123536577 [NR1C3]/123538620 [NR1C3].
  123549791 [LYPLA3]/123549792 [LYPLA3] activates 123526410 [NR1C2]/123536577 [NR1C3]/123538620 [NR1C3].
  123536577 [NR1C3]/123538620 [NR1C3] binds 123550397 [RXRA].
  123536577 [NR1C3]/123538620 [NR1C3] induces expression of 123533201 [MFGE8] group.

[Genes]
  123548720: ubiquinol-cytochrome c reductase iron-sulfur subunit [K00411; EC 7.1.1.8]
  123540524: polyunsaturated fatty acid 5-lipoxygenase-like [K00461; EC 1.13.11.34]
  123553096: polyunsaturated fatty acid 5-lipoxygenase-like isoform X1 [K00461; EC 1.13.11.34]
  123564940: lysosomal acid lipase/cholesteryl ester hydrolase-like [K01052; EC 3.1.1.13]
  123536234: arginase [K01476; EC 3.5.3.1]
  123523817: ornithine decarboxylase 1-like [K01581; EC 4.1.1.17]
  123524719: ornithine decarboxylase 1-like [K01581; EC 4.1.1.17]
  123524721: ornithine decarboxylase-like isoform X2 [K01581; EC 4.1.1.17]
  123526648: ornithine decarboxylase-like [K01581; EC 4.1.1.17]
  123542516: ornithine decarboxylase-like isoform X1 [K01581; EC 4.1.1.17]
  123546532: ornithine decarboxylase 1-like [K01581; EC 4.1.1.17]
  123564305: antizyme inhibitor 2-like [K01581; EC 4.1.1.17]
  123532657: complement C1q subcomponent subunit B [K03987]
  123524389: prostaglandin E2 receptor EP4 subtype-like isoform X1 [K04261]
  123524642: prostaglandin E2 receptor EP4 subtype-like [K04261]
  123524978: prostaglandin E2 receptor EP4 subtype-like [K04261]
  123525379: prostaglandin E2 receptor EP4 subtype-like [K04261]
  123525380: prostaglandin E2 receptor EP4 subtype-like [K04261]
  123525838: prostaglandin E2 receptor EP4 subtype-like [K04261]
  123546717: sphingosine 1-phosphate receptor 1-like [K04288]
  123523160: mitogen-activated protein kinase kinase 1 [K04368; EC 2.7.12.2]
  123533872: mitogen-activated protein kinase 1-like [K04371; EC 2.7.11.24]
  123543613: ras-related C3 botulinum toxin substrate 1-like isoform X1 [K04392]
  123554740: ras-related C3 botulinum toxin substrate 2-like [K04392]
  123564533: ras-related C3 botulinum toxin substrate 1-like isoform X1 [K04392]
  123564665: ras-related C3 botulinum toxin substrate 1 [K04392]
  123546363: caspase-7-like [K04397; EC 3.4.22.60]
  123546364: caspase-3-like [K04397; EC 3.4.22.60]
  123548934: uncharacterized protein LOC123548934 [K04397; EC 3.4.22.60]
  123536072: adapter molecule Crk-like [K04438]
  123540450: adapter molecule Crk-like [K04438]
  123529465: p38 MAP kinase [K04441; EC 2.7.11.24]
  123529433: mitogen-activated protein kinase-activated protein kinase 2 [K04443; EC 2.7.11.1]
  123546467: dual specificity protein phosphatase 1-like [K04459; EC 3.1.3.16, 3.1.3.48]
  123551487: uncharacterized protein LOC123551487 isoform X1 [K04459; EC 3.1.3.16, 3.1.3.48]
  123526410: peroxisome proliferator-activated receptor delta [K04504]
  123564429: calcium/calmodulin-dependent protein kinase (CaM kinase) II [K04515; EC 2.7.11.17]
  123539304: low-density lipoprotein receptor-related protein 1 (alpha-2-macroglobulin receptor) [K04550]
  123564343: sphingosine kinase [K04718; EC 2.7.1.91]
  123524209: phospholipid-transporting ATPase ABCA1-like isoform X1 [K05641]
  123524698: focal adhesion kinase 1 [K05725; EC 2.7.10.2]
  123549791: phospholipase A2 group XV-like [K06129; EC 3.1.1.5]
  123549792: phospholipase A2 group XV-like [K06129; EC 3.1.1.5]
  123531063: LOW QUALITY PROTEIN: integrin beta-1-like [K06493]
  123542541: disintegrin and metalloproteinase domain-containing protein 10-like [K06704; EC 3.4.24.81]
  123527830: tyrosine-protein phosphatase non-receptor type 11 [K07293; EC 3.1.3.48]
  123526449: solute carrier family 2, facilitated glucose transporter member 1-like [K07299]
  123527540: solute carrier family 2, facilitated glucose transporter member 3-like isoform X1 [K07299]
  123542693: glucose transporter type 1-like [K07299]
  123549304: solute carrier family 2, facilitated glucose transporter member 1-like [K07299]
  123545972: ras-related protein Rab-14 [K07881]
  123539481: ras-related protein Rab-5B-like [K07888]
  123537780: ras-related protein Rab-5C-like isoform X1 [K07889]
  123530325: ras-related protein Rab-7a [K07897; EC 3.6.5.2]
  123525149: calreticulin [K08057]
  123527848: hypoxia-inducible factor 1 alpha [K08268]
  123550397: estrogen receptor-like [K08524]
  123536577: ecdysone-induced protein 78C-like [K08530]
  123538620: peroxisome proliferator-activated receptor delta-like [K08530]
  123533081: carnitine O-palmitoyltransferase 1, liver isoform-like [K08765; EC 2.3.1.21]
  123552128: carnitine O-palmitoyltransferase 1, liver isoform-like [K08765; EC 2.3.1.21]
  123566650: aryl hydrocarbon receptor nuclear translocator [K09097]
  123546781: pre-B-cell leukemia transcription factor 1 [K09355]
  123522906: cholesterol 25-hydroxylase-like protein 1, member 2 [K10223; EC 1.14.99.38]
  123564941: NAD-dependent protein deacetylase sirtuin-1-like [K11411; EC 2.3.1.286]
  123553411: prostaglandin G/H synthase 2-like isoform X1 [K11987; EC 1.14.99.1]
  128549067: prostaglandin G/H synthase 2-like [K11987; EC 1.14.99.1]
  123548863: engulfment and cell motility protein 1 [K12366]
  123546475: dedicator of cytokinesis protein 1 [K13708]
  123556569: phospholipid-transporting ATPase [K14802; EC 7.6.2.1]
  123564164: calcium-independent phospholipase A2 [K16343; EC 3.1.1.4]
  123533201: uncharacterized protein LOC123533201 [K17253]
  123536768: lactadherin-like isoform X1 [K17253]
  123555431: uncharacterized protein LOC123555431 [K17253]
  123560260: neurexin-4-like [K17253]
  123561410: uncharacterized protein LOC123561410 [K17253]
  123530124: DNA (cytosine-5)-methyltransferase 3B-like [K17398; EC 2.1.1.37]
  123530075: stabilin-2 [K19013]
  123552175: anoctamin-5 [K19480]
  123527280: anoctamin-7 [K19501]
  123537659: vacuolar protein sorting-associated protein 3 [K20177]
  123539430: vacuolar protein sorting-associated protein 8 [K20178]
  123566489: vacuolar protein sorting-associated protein 11 [K20179]
  123561571: vacuolar protein sorting-associated protein 16 [K20180]
  128550240: vacuolar protein sorting-associated protein 18 [K20181]
  123533752: vacuolar protein sorting-associated protein 33A [K20182]
  123543240: Vam6/Vps39-like protein vacuolar protein sorting-associated protein 39 [K20183]
  123531217: vacuolar protein sorting-associated protein 41 [K20184]
  123559586: PTB domain-containing engulfment adapter protein 1 [K23285]
  123526234: lysosomal amino acid transporter 1 homolog [K23678]
  123557735: uncharacterized protein LOC123557735 [K24068]
  123558638: multiple epidermal growth factor-like domains protein 10 [K24068]
  128552773: XK-related protein 6-like [K26811]
  123554046: phospholipid-transporting ATPase [K26934; EC 7.6.2.1]
  123537223: cell cycle control protein 50 [K26935]

This pathway is Efferocytosis - Mercenaria mercenaria (northern quahog).
KEGG pathway mmer04148
Class: Cellular Processes > Transport and catabolism
